Drug metabolism in Bacteroides uniformis ERR2230138
Subsystem of AGORA2 Bacteroides uniformis ERR2230138, a genome-scale metabolic model of Bacteroides uniformis ERR2230138, version 2.01. It holds 6 reactions.

1. H+/K+ Gastric/Non-Gastric P-ATPase And ABC ATPase, periplasmatic (HKtpp), EC 3.6.3.10, 3.6.3.12
   ATP [cytosol] + H2O [cytosol] + potassium [periplasm] => ADP [cytosol] + H+ [periplasm] + potassium [cytosol] + phosphate [cytosol]

2. Beta-2-1 fructan degradation, extracellular, periplasmatic (KESTOASEepp)
   2 H2O + Kestose (2 fru, 1 glc inulin-type fructo-oligosaccharide) => 2 D-Fructose + D-glucose  (periplasm)

3. Beta-2-1 fructan degradation, extracellular, periplasmatic (KESTOPTASEepp)
   4 H2O + Kestopentaose (4 fru, 1 glc inulin-type fructo-oligosaccharide) => 4 D-Fructose + D-glucose  (periplasm)

4. Beta-2-1 fructan degradation, extracellular, periplasmatic (KESTOTTRASEepp)
   3 H2O + Kestotetraose (3 fru, 1 glc inulin-type fructo-oligosaccharide) => 3 D-Fructose + D-glucose  (periplasm)

5. Xylan degradation, assumed extracellular, periplasmatic (XYLAN_DEGepp)
   527 H2O + Oat spelt xylan => 528 aldehydo-D-xylose  (periplasm)

6. Xyluglucan degradation, gut microbiota specific, periplasmatic (XYLUGLC_DEGepp)
   1133 H2O + Xyloglucan => 6 L-arabinose + 60 L-fucose + 108 D-Galactose + 600 D-glucose + 360 aldehydo-D-xylose  (periplasm)